A KEGG organism pathway
Organism: Sellimonas intestinalis (Prokaryotes > Bacteria > Clostridia > Sellimonas)
The steps and any description are KEGG's general ones. This genome's genes are matched to them by orthology.

[Reaction sequence 1]
1) D-Ribulose 5-phosphate + Formaldehyde <=> D-arabino-Hex-3-ulose 6-phosphate (R05338, EC 4.1.2.43). Catalysed by 3-hexulose-6-phosphate synthase: K5I26_01765.
2) D-arabino-Hex-3-ulose 6-phosphate <=> D-Fructose 6-phosphate (R05339, EC 5.3.1.27). Catalysed by 6-phospho-3-hexuloisomerase: hxlB (K5I26_01760).
3) D-Fructose 6-phosphate => D-Fructose 1,6-bisphosphate. ATP + D-Fructose 6-phosphate <=> ADP + D-Fructose 1,6-bisphosphate (R00756, EC 2.7.1.11). Catalysed by 6-phosphofructokinase 1: pfkA (K5I26_05340); ATP-dependent phosphofructokinase / diphosphate-dependent phosphofructokinase: K5I26_02360, K5I26_15045, K5I26_15075.
4) D-Fructose 1,6-bisphosphate <=> D-Glyceraldehyde 3-phosphate. D-Fructose 1,6-bisphosphate <=> Glycerone phosphate + D-Glyceraldehyde 3-phosphate (R01068, EC 4.1.2.13). Catalysed by fructose-bisphosphate aldolase, class II: fba (K5I26_05425); fructose-bisphosphate aldolase / 2-amino-3,7-dideoxy-D-threo-hept-6-ulosonate synthase: K5I26_08870.

[Reaction sequence 2 (genes listed for only part of it)]
1) 3-Phospho-D-glycerate => 3-Phosphonooxypyruvate. 3-Phospho-D-glycerate + NAD+ <=> 3-Phosphonooxypyruvate + NADH + H+ (R01513, EC 1.1.1.95). Catalysed by D-3-phosphoglycerate dehydrogenase / 2-oxoglutarate reductase: K5I26_10340.
2) 3-Phosphonooxypyruvate => O-Phospho-L-serine. O-Phospho-L-serine + 2-Oxoglutarate <=> 3-Phosphonooxypyruvate + L-Glutamate (R04173, EC 2.6.1.52). Catalysed by phosphoserine aminotransferase: serC (K5I26_10335).
3) O-Phospho-L-serine => L-Serine. Reaction R00582. No gene is listed for this step.

[Further reactions]
  Glycine => L-Serine. 5,10-Methylenetetrahydrofolate + Glycine + H2O <=> Tetrahydrofolate + L-Serine (R00945, EC 2.1.2.1). Catalysed by glycine hydroxymethyltransferase: K5I26_04715, K5I26_10220.
  2-Phospho-D-glycerate <=> Phosphoenolpyruvate. 2-Phospho-D-glycerate <=> Phosphoenolpyruvate + H2O (R00658, EC 4.2.1.11). Catalysed by enolase 1/2/3: eno (K5I26_14640).
  Acetate <=> Acetyl phosphate. ATP + Acetate <=> ADP + Acetyl phosphate (R00315, EC 2.7.2.1). Catalysed by acetate kinase: K5I26_12565.
  Acetyl phosphate <=> Acetyl-CoA. Acetyl-CoA + Orthophosphate <=> CoA + Acetyl phosphate (R00230, EC 2.3.1.8). Catalysed by phosphate acetyltransferase: pta (K5I26_12570).
  Dimethylamine => 2-(Methylthio)ethanesulfonate. Dimethylamine + Coenzyme M <=> 2-(Methylthio)ethanesulfonate + Methylamine (R09999, EC 2.1.1.247, 2.1.1.249). Catalysed by dimethylamine corrinoid protein: K5I26_07820.
  D-Fructose 1,6-bisphosphate => D-Fructose 6-phosphate. D-Fructose 1,6-bisphosphate + H2O <=> D-Fructose 6-phosphate + Orthophosphate (R00762, EC 3.1.3.11). Catalysed by fructose-1,6-bisphosphatase III: K5I26_09970.
  L-Serine => 5,10-Methylenetetrahydromethanopterin. L-Serine + 5,6,7,8-Tetrahydromethanopterin <=> 5,10-Methylenetetrahydromethanopterin + Glycine + H2O (R09099, EC 2.1.2.1). Catalysed by glycine hydroxymethyltransferase: K5I26_04715, K5I26_10220.
  2-Phospho-D-glycerate <=> 3-Phospho-D-glycerate (R01518, EC 5.4.2.12). Catalysed by 2,3-bisphosphoglycerate-independent phosphoglycerate mutase: gpmI (K5I26_12695); 2,3-bisphosphoglycerate-independent phosphoglycerate mutase: K5I26_07780.

This pathway is Methane metabolism - Sellimonas intestinalis.
KEGG pathway sint00680
Class: Metabolism > Energy metabolism

[Modules complete in this genome]
  Formaldehyde assimilation, ribulose monophosphate pathway (M00345)
